Carbohydrate-active enzymes of one genome, by CAZy family (locus or protein name [GenBank protein]).
Glycoside Hydrolases (GH) in 13 proteins; GlycosylTransferases (GT) in 22 proteins; Polysaccharide Lyases (PL) in 1 proteins; Carbohydrate Esterases (CE) in 3 proteins; Carbohydrate-Binding Modules (CBM) in 6 proteins

GH1
  SAJPND4_00245 [BAR10481.1]
  SAJPND4_02166 [BAR12401.1]
GH13
  SAJPND4_01459 [BAR11694.1]
  SAJPND4_00463 [BAR10699.1]
GH32
  SAJPND4_02013 [BAR12248.1]
GH73
  SAJPND4_00979 [BAR11215.1]
  SAJPND4_02282 [BAR12517.1]
  SAJPND4_02655 [BAR12889.1]
  SAJPND4_01725 [BAR11960.1]
GH170
  SAJPND4_00170 [BAR10406.1]
GHnc
  SAJPND4_02072 [BAR12307.1]
  SAJPND4_02573 [BAR12807.1]
  SAJPND4_01940 [BAR12175.1]
GT2
  SAJPND4_02565 [BAR12799.1]
  SAJPND4_00237 [BAR10473.1]
  SAJPND4_00706 [BAR10942.1]
  SAJPND4_00639 [BAR10875.1]
  SAJPND4_02679 [BAR12913.1]
GT4
  SAJPND4_02659 [BAR12893.1]
  SAJPND4_00106 [BAR10342.1]
  SAJPND4_01407 [BAR11642.1]
  SAJPND4_00137 [BAR10373.1]
  SAJPND4_00961 (fragment) [BAR11197.1]
  SAJPND4_00557 [BAR10793.1]
  SAJPND4_00140 [BAR10376.1]
  SAJPND4_00558 [BAR10794.1]
GT8
  SAJPND4_02658 [BAR12892.1]
GT26
  SAJPND4_00635 [BAR10871.1]
GT28
  SAJPND4_01361 [BAR11596.1]
  SAJPND4_00940 [BAR11176.1]
GT51
  SAJPND4_01398 [BAR11633.1]
  SAJPND4_01838 [BAR12073.1]
  SAJPND4_01678 [BAR11913.1]
GT119
  SAJPND4_01040 [BAR11276.1]
  SAJPND4_02058 [BAR12293.1]
PL8
  SAJPND4_02181 [BAR12416.1]
CE4
  SAJPND4_02681 (fragment) [BAR12915.1]
  SAJPND4_02680 (fragment) [BAR12914.1]
CE9
  SAJPND4_00703 [BAR10939.1]
CBM50
  SAJPND4_00085 [BAR10321.1]
  SAJPND4_00762 [BAR10998.1]
  SAJPND4_01432 [BAR11667.1]
  SAJPND4_01178 [BAR11414.1]
CBM50+CBM50
  SAJPND4_00665 [BAR10901.1]
CBM50+CBM50+CBM50
  SAJPND4_00453 [BAR10689.1]

Name of this entry: Staphylococcus aureus subsp. aureus TMUS2134.